Aliivibrio_sp__A16_bc60__testmultiplegenomes_RAST_fbamodel_SEED_model (TheMEMOLab/SalmonMicrobialGenomeAtlas_SMGA): Folate biosynthesis
Organism: Aliivibrio sp.
14 reactions and 14 genes.
The model file names no subsystems; reactions are grouped by the subsystem or pathway that their identifiers have in BiGG, VMH, KEGG or MetaCyc, so a group may be only a fragment of its pathway.

1. 5 6 7 8 tetrahydrobiopterin NAD plus oxidoreductase (rxn01313_c0), EC 1.5.1.34, 1.6.99.7
   NADH + H+ + Dihydrobiopterin <-> NAD + Tetrahydrobiopterin  (cytosol_0)
   Genes: Aliivibrio_sp._A16_bc60__testmultiplegenomes.RAST.CDS.3212 or Aliivibrio_sp._A16_bc60__testmultiplegenomes.RAST.CDS.4011

2. 5 6 7 8 tetrahydrobiopterin NADP plus oxidoreductase (rxn01314_c0), EC 1.5.1.34
   NADPH + H+ + Dihydrobiopterin <-> NADP + Tetrahydrobiopterin  (cytosol_0)
   Genes: Aliivibrio_sp._A16_bc60__testmultiplegenomes.RAST.CDS.4011 or Aliivibrio_sp._A16_bc60__testmultiplegenomes.RAST.CDS.3212

3. chorismate:L-glutamine aminotransferase (rxn01257_c0), EC 2.6.1.85
   L-Glutamine + Chorismate <-> L-Glutamate + ADC  (cytosol_0)
   Genes: Aliivibrio_sp._A16_bc60__testmultiplegenomes.RAST.CDS.324 or Aliivibrio_sp._A16_bc60__testmultiplegenomes.RAST.CDS.1808

4. 7,8-dihydropteroate:L-glutamate ligase (ADP-forming) (rxn01603_c0), EC 6.3.2.12, 6.3.2.17
   ATP + L-Glutamate + Dihydropteroate -> ADP + Phosphate + H+ + Dihydrofolate  (cytosol_0)
   Genes: Aliivibrio_sp._A16_bc60__testmultiplegenomes.RAST.CDS.2471 and Aliivibrio_sp._A16_bc60__testmultiplegenomes.RAST.CDS.2471

5. 4-amino-4-deoxychorismate pyruvate-lyase (rxn03841_c0), EC 4.1.3.38
   ADC -> Pyruvate + H+ + ABEE  (cytosol_0)
   Genes: Aliivibrio_sp._A16_bc60__testmultiplegenomes.RAST.CDS.2512

6. 2 amino 4 hydroxy 6 hydroxymethyl 7 8 dihydropteridine diphosphate 4 aminobenzoate 2 amino 4 hydroxydihydropteridine 6 methenyltransferase (rxn02201_c0), EC 2.5.1.15
   ABEE + 2-Amino-4-hydroxy-6-hydroxymethyl-7-8-dihydropteridinediphosphate -> PPi + H+ + Dihydropteroate  (cytosol_0)
   Genes: Aliivibrio_sp._A16_bc60__testmultiplegenomes.RAST.CDS.1087 or (Aliivibrio_sp._A16_bc60__testmultiplegenomes.RAST.CDS.283 or Aliivibrio_sp._A16_bc60__testmultiplegenomes.RAST.CDS.1025)

7. 2 amino 4 hydroxy 6 hydroxymethyl 7 8 dihydropteridine 4 aminobenzoate 2 amino 4 hydroxydihydropteridine 6 methenyltransferase (rxn02200_c0), EC 2.5.1.15
   ABEE + 6-hydroxymethyl dihydropterin <-> H2O + Dihydropteroate  (cytosol_0)
   Genes: Aliivibrio_sp._A16_bc60__testmultiplegenomes.RAST.CDS.1087 or (Aliivibrio_sp._A16_bc60__testmultiplegenomes.RAST.CDS.1025 or Aliivibrio_sp._A16_bc60__testmultiplegenomes.RAST.CDS.283)

8. GTP 8 9 hydrolase (rxn00302_c0), EC 3.5.4.16
   H2O + GTP -> Formamidopyrimidine nucleoside triphosphate  (cytosol_0)
   Genes: Aliivibrio_sp._A16_bc60__testmultiplegenomes.RAST.CDS.2380

9. formamidopyrimidine nucleoside triphosphate amidohydrolase (rxn03419_c0), EC 3.5.4.16
   H2O + Formamidopyrimidine nucleoside triphosphate <-> Formate + H+ + 2,5-Diaminopyrimidine nucleoside triphosphate  (cytosol_0)
   Genes: Aliivibrio_sp._A16_bc60__testmultiplegenomes.RAST.CDS.2380

10. 2 5 Diaminopyrimidine nucleoside triphosphate mutase (rxn03421_c0), EC 3.5.4.16
   2,5-Diaminopyrimidine nucleoside triphosphate <-> 2,5-Diamino-6-(5'-triphosphoryl-3',4'-trihydroxy-2'-oxopentyl)- amino-4-oxopyrimidine  (cytosol_0)
   Genes: Aliivibrio_sp._A16_bc60__testmultiplegenomes.RAST.CDS.2380

11. 2 Amino 4 hydroxy 6 erythro 1 2 3 trihydroxypropyl dihydropteridine triphosphate hydrolase (rxn03174_c0), EC 3.5.4.16
   2,5-Diamino-6-(5'-triphosphoryl-3',4'-trihydroxy-2'-oxopentyl)- amino-4-oxopyrimidine -> H2O + 7,8-Dihydroneopterin 3'-triphosphate  (cytosol_0)
   Genes: Aliivibrio_sp._A16_bc60__testmultiplegenomes.RAST.CDS.1435 or Aliivibrio_sp._A16_bc60__testmultiplegenomes.RAST.CDS.2380

12. 2 Amino 4 hydroxy 6 erythro 1 2 3 trihydroxypropyl dihydropteridine triphosphate phosphohydrolase alkaline optimum (rxn03167_c0), EC 3.1.3.1
   3 H2O + 7,8-Dihydroneopterin 3'-triphosphate -> 3 Phosphate + 3 H+ + Dihydroneopterin  (cytosol_0)
   Genes: Aliivibrio_sp._A16_bc60__testmultiplegenomes.RAST.CDS.1718 or Aliivibrio_sp._A16_bc60__testmultiplegenomes.RAST.CDS.2111

13. 2 amino 4 hydroxy 6 D erythro 1 2 3 trihydroxypropyl 7 8 dihydropteridine glycolaldehyde lyase (rxn02504_c0), EC 4.1.2.25
   Dihydroneopterin <-> Glycolaldehyde + 6-hydroxymethyl dihydropterin  (cytosol_0)
   Genes: Aliivibrio_sp._A16_bc60__testmultiplegenomes.RAST.CDS.284

14. ATP 2 amino 4 hydroxy 6 hydroxymethyl 7 8 dihydropteridine 6 pyrophosphotransferase (rxn02503_c0), EC 2.7.6.3
   ATP + 6-hydroxymethyl dihydropterin -> AMP + H+ + 2-Amino-4-hydroxy-6-hydroxymethyl-7-8-dihydropteridinediphosphate  (cytosol_0)
   Genes: Aliivibrio_sp._A16_bc60__testmultiplegenomes.RAST.CDS.1025 or Aliivibrio_sp._A16_bc60__testmultiplegenomes.RAST.CDS.283

Genes: Aliivibrio_sp._A16_bc60__testmultiplegenomes.RAST.CDS.1087, Aliivibrio_sp._A16_bc60__testmultiplegenomes.RAST.CDS.283, Aliivibrio_sp._A16_bc60__testmultiplegenomes.RAST.CDS.1025, Aliivibrio_sp._A16_bc60__testmultiplegenomes.RAST.CDS.284, Aliivibrio_sp._A16_bc60__testmultiplegenomes.RAST.CDS.1435, Aliivibrio_sp._A16_bc60__testmultiplegenomes.RAST.CDS.2380, Aliivibrio_sp._A16_bc60__testmultiplegenomes.RAST.CDS.1718, Aliivibrio_sp._A16_bc60__testmultiplegenomes.RAST.CDS.2111, Aliivibrio_sp._A16_bc60__testmultiplegenomes.RAST.CDS.3212, Aliivibrio_sp._A16_bc60__testmultiplegenomes.RAST.CDS.4011, Aliivibrio_sp._A16_bc60__testmultiplegenomes.RAST.CDS.2512, Aliivibrio_sp._A16_bc60__testmultiplegenomes.RAST.CDS.324, Aliivibrio_sp._A16_bc60__testmultiplegenomes.RAST.CDS.1808, Aliivibrio_sp._A16_bc60__testmultiplegenomes.RAST.CDS.2471